# Cytoskeleton organisation > microtubular network > Kinesin microtubule-based motor protein activities > motor protein (Kinesin-13)

Organism: Oryza sativa ssp. japonica
Source: MapMan bin assignment (PLAZA 5.0)

Genes assigned to this bin (1):
- LOC4337845 (kinesin-like protein KIN-13A)

Identifier: 20.1.3.11
Parent bin: Cytoskeleton organisation > microtubular network > Kinesin microtubule-based motor protein activities
